Predicted complex CAMSAP3-ENTR1-SGSM1
Organism: Homo sapiens
Complex Portal accession: CPX-13640

Components:
SGSM1 (Small G protein signaling modulator 1, UniProt Q2NKQ1)
ENTR1 (Endosome-associated-trafficking regulator 1, UniProt Q96C92)
CAMSAP3 (Calmodulin-regulated spectrin-associated protein 3, UniProt Q9P1Y5)

hu.MAP: huMAP3_03821.1
Evidence: machine learning method evidence used in automatic assertion (ECO:0008004)